Pathway: Biotin metabolism - Thiorhodovibrio frisius
KEGG pathway tfri00780
Organism: Thiorhodovibrio frisius (Prokaryotes > Bacteria > other Gammaproteobacteria > Thiorhodovibrio)
Derived from the reference map by orthology, which does not show that the pathway is active here.
Only part of this genome's gene assignments is listed here.
Class: Metabolism > Metabolism of cofactors and vitamins

Pimeloyl-ACP biosynthesis, BioC-BioH pathway, malonyl-ACP => pimeloyl-ACP (module M00572, complete in this genome):
1) Malonyl-[acyl-carrier protein] => Malonyl-[acp] methyl ester. S-Adenosyl-L-methionine + Malonyl-[acyl-carrier protein] <=> S-Adenosyl-L-homocysteine + Malonyl-[acp] methyl ester (R09543, EC 2.1.1.197). Catalysed by malonyl-CoA O-methyltransferase: bioC (Thiofri_03795).
2) Malonyl-[acp] methyl ester => 3-Ketoglutaryl-[acp] methyl ester. Malonyl-[acp] methyl ester + Malonyl-[acyl-carrier protein] <=> 3-Ketoglutaryl-[acp] methyl ester + CO2 + Acyl-carrier protein (R10115, EC 2.3.1.179). Catalysed by 3-oxoacyl-[acyl-carrier-protein] synthase II: fabF (Thiofri_00830).
3) 3-Ketoglutaryl-[acp] methyl ester => 3-Hydroxyglutaryl-[acp] methyl ester. 3-Ketoglutaryl-[acp] methyl ester + NADPH + H+ <=> 3-Hydroxyglutaryl-[acp] methyl ester + NADP+ (R10116, EC 1.1.1.100). Catalysed by 3-oxoacyl-[acyl-carrier protein] reductase: fabG_1 (Thiofri_00827).
4) 3-Hydroxyglutaryl-[acp] methyl ester => Enoylglutaryl-[acp] methyl ester. 3-Hydroxyglutaryl-[acp] methyl ester <=> Enoylglutaryl-[acp] methyl ester + H2O (R10117, EC 4.2.1.59). Catalysed by 3-hydroxyacyl-[acyl-carrier-protein] dehydratase: fabZ (Thiofri_00778).
5) Enoylglutaryl-[acp] methyl ester => Glutaryl-[acp] methyl ester. Enoylglutaryl-[acp] methyl ester + NADPH + H+ <=> Glutaryl-[acp] methyl ester + NADP+ (R10118, EC 1.3.1.10). Catalysed by enoyl-[acyl-carrier protein] reductase I: fabI (Thiofri_04563).
6) Glutaryl-[acp] methyl ester => 3-Ketopimeloyl-[acp] methyl ester. Glutaryl-[acp] methyl ester + Malonyl-[acyl-carrier protein] <=> 3-Ketopimeloyl-[acp] methyl ester + CO2 + Acyl-carrier protein (R10119, EC 2.3.1.179). Catalysed by 3-oxoacyl-[acyl-carrier-protein] synthase II: fabF.
7) 3-Ketopimeloyl-[acp] methyl ester => 3-Hydroxypimeloyl-[acp] methyl ester. 3-Ketopimeloyl-[acp] methyl ester + NADPH + H+ <=> 3-Hydroxypimeloyl-[acp] methyl ester + NADP+ (R10120, EC 1.1.1.100). Catalysed by 3-oxoacyl-[acyl-carrier protein] reductase: fabG_1.
8) 3-Hydroxypimeloyl-[acp] methyl ester => Enoylpimeloyl-[acp] methyl ester. 3-Hydroxypimeloyl-[acp] methyl ester <=> Enoylpimeloyl-[acp] methyl ester + H2O (R10121, EC 4.2.1.59). Catalysed by 3-hydroxyacyl-[acyl-carrier-protein] dehydratase: fabZ.
9) Enoylpimeloyl-[acp] methyl ester => Pimeloyl-[acyl-carrier protein] methyl ester. Enoylpimeloyl-[acp] methyl ester + NADPH + H+ <=> Pimeloyl-[acyl-carrier protein] methyl ester + NADP+ (R10122, EC 1.3.1.10). Catalysed by enoyl-[acyl-carrier protein] reductase I: fabI.
10) Pimeloyl-[acyl-carrier protein] methyl ester => Pimeloyl-[acyl-carrier protein]. Pimeloyl-[acyl-carrier protein] methyl ester + H2O <=> Pimeloyl-[acyl-carrier protein] + Methanol (R09725, EC 3.1.1.85). Catalysed by pimeloyl-[acyl-carrier protein] methyl ester esterase: bioH (Thiofri_03794).

Biotin biosynthesis, pimeloyl-ACP/CoA => biotin (module M00123, complete in this genome):
1) Pimeloyl-[acyl-carrier protein] => 8-Amino-7-oxononanoate. Pimeloyl-[acyl-carrier protein] + L-Alanine <=> 8-Amino-7-oxononanoate + Acyl-carrier protein + CO2 (R10124, EC 2.3.1.47). Catalysed by 8-amino-7-oxononanoate synthase: bioF (Thiofri_03793).
2) New starting compound: Pimeloyl-CoA => 8-Amino-7-oxononanoate. Pimeloyl-CoA + L-Alanine <=> 8-Amino-7-oxononanoate + CoA + CO2 (R03210, EC 2.3.1.47). Catalysed by 8-amino-7-oxononanoate synthase: bioF.
3) 8-Amino-7-oxononanoate => 7,8-Diaminononanoate. S-Adenosyl-L-methionine + 8-Amino-7-oxononanoate <=> S-Adenosyl-4-methylthio-2-oxobutanoate + 7,8-Diaminononanoate (R03231, EC 2.6.1.62). Catalysed by adenosylmethionine---8-amino-7-oxononanoate aminotransferase: bioA (Thiofri_00787).
4) 7,8-Diaminononanoate => Dethiobiotin. ATP + 7,8-Diaminononanoate + CO2 <=> ADP + Orthophosphate + Dethiobiotin (R03182, EC 6.3.3.3). Catalysed by dethiobiotin synthetase: bioD1 (Thiofri_03796).
5) Dethiobiotin => Biotin. Dethiobiotin + Sulfur donor + 2 S-Adenosyl-L-methionine + 2 e- + 2 H+ <=> Biotin + 2 L-Methionine + 2 5'-Deoxyadenosine (R01078, EC 2.8.1.6). Catalysed by biotin synthase: bioB (Thiofri_03792).

Further reactions:
  8-Amino-7-(carboxyamino)nonanoate => Dethiobiotin. 8-Amino-7-(carboxyamino)nonanoate + ATP <=> Dethiobiotin + ADP + Orthophosphate (R12934, EC 6.3.3.3). Catalysed by dethiobiotin synthetase: bioD1.
  Biotin => Biotinyl-5'-AMP. ATP + Biotin <=> Diphosphate + Biotinyl-5'-AMP (R01074, EC 6.3.4.15). Catalysed by BirA family transcriptional regulator, biotin operon repressor / biotin---[acetyl-CoA-carboxylase] ligase: birA (Thiofri_03229).
  Biotinyl-5'-AMP => Holo-[carboxylase]. Biotinyl-5'-AMP + Apo-[carboxylase] <=> AMP + Holo-[carboxylase] (R05145, EC 6.3.4.15). Catalysed by BirA family transcriptional regulator, biotin operon repressor / biotin---[acetyl-CoA-carboxylase] ligase: birA.

Modules complete in this genome:
  Biotin biosynthesis, pimeloyl-ACP/CoA => biotin (M00123)
  Pimeloyl-ACP biosynthesis, BioC-BioH pathway, malonyl-ACP => pimeloyl-ACP (M00572)
